Predicted complex HSPBP1-MAVS-NT5C2-SF1
Organism: Homo sapiens
Complex Portal accession: CPX-18212

Components:
NT5C2 (Cytosolic purine 5'-nucleotidase, UniProt P49902)
SF1 (Splicing factor 1, UniProt Q15637)
MAVS (Mitochondrial antiviral-signaling protein, UniProt Q7Z434)
HSPBP1 (Hsp70-binding protein 1, UniProt Q9NZL4)

hu.MAP: huMAP3_11823.1
Evidence: machine learning method evidence used in automatic assertion (ECO:0008004)